Nitrotoluene degradation in Halopseudomonas xiamenensis
Subsystem of 157792.3 (emmamglass/ProbioticsAndWomensHealth), a genome-scale metabolic model of Halopseudomonas xiamenensis. It holds 3 reactions and 2 genes.
The model file names no subsystems; reactions are grouped by the subsystem or pathway that their identifiers have in BiGG, VMH, KEGG or MetaCyc, so a group may be only a fragment of its pathway.
Identifiers like bmur:ABE28_004020 are KEGG genes, often of other species, which seem to stand in for this genome's matching genes.

1. rxn07804, EC 1.-.-.-
   Trinitrotoluene + 2 NADPH + 2 H+ <=> 4-Hydroxylamino-2,6-dinitrotoluene + H2O + 2 NADP  (cytosol)
   Genes: bmur:ABE28_004020 or plq:AA042_19930

2. rxn07807, EC 1.-.-.-
   2 NADH + 2 H+ + Trinitrotoluene <=> H2O + 2 NAD + 4-Hydroxylamino-2,6-dinitrotoluene  (cytosol)
   Genes: bmur:ABE28_004020 or plq:AA042_19930

3. rxn07832, EC 1.-.-.-
   2 NADH + 2 H+ + Trinitrotoluene <=> 2-Hydroxylamino-4,6-dinitrotoluene + H2O + 2 NAD  (cytosol)
   Genes: bmur:ABE28_004020 or plq:AA042_19930

Genes: bmur:ABE28_004020, plq:AA042_19930